MapMan bin: Cell division > cell cycle organisation > sister chromatid separation > spindle assembly checkpoint machinery > checkpoint protein (TANMEI)
Species: Physcomitrium patens
Database: MapMan bin assignment (MapMan store resource 542)
Identifier: 13.2.5.5.7
Parent bin: Cell division > cell cycle organisation > sister chromatid separation > spindle assembly checkpoint machinery

Genes assigned to this bin (1):
- pp3c20_12860v3.1
